Organism: Spirodela polyrhiza
Source: MapMan bin assignment (MapMan store resource 545)

Aspartate oxidase (1):
spipo14g0033800

Quinolinate phosphoribosyl transferase (1):
spipo1g0052700

MapMan bin: Coenzyme metabolism > NAD/NADP biosynthesis > de-novo pathway
Identifier: 7.9.1
Parent bin: Coenzyme metabolism > NAD/NADP biosynthesis
Child terms with annotated genes: Coenzyme metabolism > NAD/NADP biosynthesis > de-novo pathway > aspartate oxidase (1); Coenzyme metabolism > NAD/NADP biosynthesis > de-novo pathway > quinolinate phosphoribosyl transferase (1)
